A KEGG organism pathway
Organism: Paramisgurnus dabryanus (large-scale loach) (Eukaryotes > Animals > Fishes > Cypriniformes)
The steps and any description are KEGG's general ones. This genome's genes are matched to them by orthology.

[Reaction sequence 1]
1. alpha-D-Glucose => alpha-D-Glucose 6-phosphate. ATP + alpha-D-Glucose <=> ADP + alpha-D-Glucose 6-phosphate (R01786, EC 2.7.1.1, 2.7.1.2). Catalysed by hexokinase: hk2 (135732639), hkdc1 (135787104), hk1 (135787105); glucokinase: gck (135741428). Alternatively: alpha-D-Glucose + ADP <=> alpha-D-Glucose 6-phosphate + AMP (R09085, EC 2.7.1.147). Catalysed by ADP-dependent glucokinase: adpgk2 (135734728), adpgk (135768207).
2. alpha-D-Glucose 6-phosphate <=> D-Fructose 6-phosphate (R13199, EC 5.3.1.9). Catalysed by glucose-6-phosphate isomerase: gpib (135773832), gpia (135788025).
3. D-Fructose 6-phosphate => D-Fructose 1,6-bisphosphate. ATP + D-Fructose 6-phosphate <=> ADP + D-Fructose 1,6-bisphosphate (R00756, EC 2.7.1.11). Catalysed by 6-phosphofructokinase 1: pfkla (135733607), pfklb (135740736), pfkpb (135744298), pfkmb (135757878), pfkma (135775449), pfkpa (135785342).
4. D-Fructose 1,6-bisphosphate <=> Glycerone phosphate + D-Glyceraldehyde 3-phosphate (R01068, EC 4.1.2.13). Catalysed by fructose-bisphosphate aldolase, class I: aldoab (135739310), aldob (135748280), aldoaa (135748474), aldoca (135771278), aldocb (135776618).
5. Glycerone phosphate <=> D-Glyceraldehyde 3-phosphate. D-Glyceraldehyde 3-phosphate <=> Glycerone phosphate (R01015, EC 5.3.1.1). Catalysed by triosephosphate isomerase (TIM): tpi1b (135727831), tpi1a (135775624).
6. D-Glyceraldehyde 3-phosphate <=> 3-Phospho-D-glyceroyl phosphate. D-Glyceraldehyde 3-phosphate + Orthophosphate + NAD+ <=> 3-Phospho-D-glyceroyl phosphate + NADH + H+ (R01061, EC 1.2.1.12). Catalysed by glyceraldehyde 3-phosphate dehydrogenase (phosphorylating): gapdh (135751851); glyceraldehyde-3-phosphate dehydrogenase (phosphorylating), spermatogenic: gapdhs (135789126).
7. 3-Phospho-D-glyceroyl phosphate <=> 3-Phospho-D-glycerate. ATP + 3-Phospho-D-glycerate <=> ADP + 3-Phospho-D-glyceroyl phosphate (R01512, EC 2.7.2.3). Catalysed by phosphoglycerate kinase: pgk1 (135776579).
8. 3-Phospho-D-glycerate <=> 2-Phospho-D-glycerate. 2-Phospho-D-glycerate <=> 3-Phospho-D-glycerate (R01518, EC 5.4.2.11). Catalysed by 2,3-bisphosphoglycerate-dependent phosphoglycerate mutase: pgam2 (135721771), pgam1b (135785685), pgam1a (135786915); bisphosphoglycerate/phosphoglycerate mutase: bpgm (135781427).
9. 2-Phospho-D-glycerate <=> Phosphoenolpyruvate. 2-Phospho-D-glycerate <=> Phosphoenolpyruvate + H2O (R00658, EC 4.2.1.11). Catalysed by enolase 1/2/3: eno1b (135746081), eno3 (135765029), eno1a (135775558), eno2 (135775605); enolase 4: eno4 (135727167).
10. Phosphoenolpyruvate => Pyruvate. ATP + Pyruvate <=> ADP + Phosphoenolpyruvate (R00200, EC 2.7.1.40). Catalysed by pyruvate kinase: pkma (135739841), pklr (135752197), pkmb (135781489).

[Reaction sequence 2]
1. Oxaloacetate => Phosphoenolpyruvate. GTP + Oxaloacetate <=> GDP + Phosphoenolpyruvate + CO2 (R00431, EC 4.1.1.32). Catalysed by phosphoenolpyruvate carboxykinase (GTP): 135757784, pck1 (135760708), pck2 (135785474). Alternatively: ITP + Oxaloacetate <=> IDP + Phosphoenolpyruvate + CO2 (R00726, EC 4.1.1.32). Catalysed by phosphoenolpyruvate carboxykinase (GTP): 135757784, pck1, pck2.
2. Phosphoenolpyruvate <=> 2-Phospho-D-glycerate. Reaction R00658 (eno1b, eno3, eno1a, eno2, eno4), as in step 9 of reaction sequence 1.
3. 2-Phospho-D-glycerate <=> 3-Phospho-D-glycerate. Reaction R01518 (pgam2, pgam1b, pgam1a, bpgm), as in step 8 of reaction sequence 1.
4. 3-Phospho-D-glycerate <=> 3-Phospho-D-glyceroyl phosphate. Reaction R01512 (pgk1), as in step 7 of reaction sequence 1.
5. 3-Phospho-D-glyceroyl phosphate <=> D-Glyceraldehyde 3-phosphate. Reaction R01061 (gapdh, gapdhs), as in step 6 of reaction sequence 1.
6. D-Glyceraldehyde 3-phosphate <=> Glycerone phosphate. Reaction R01015 (tpi1b, tpi1a), as in step 5 of reaction sequence 1.
7. Glycerone phosphate + D-Glyceraldehyde 3-phosphate <=> D-Fructose 1,6-bisphosphate. Reaction R01068 (aldoab, aldob, aldoaa, aldoca, aldocb), as in step 4 of reaction sequence 1.
8. D-Fructose 1,6-bisphosphate => D-Fructose 6-phosphate. D-Fructose 1,6-bisphosphate + H2O <=> D-Fructose 6-phosphate + Orthophosphate (R00762, EC 3.1.3.11). Catalysed by fructose-1,6-bisphosphatase I: fbp1b (135748657), fbp1a (135748671), fbp2 (135748924).

[Reaction sequence 3]
1. Pyruvate + Thiamin diphosphate => 2-(alpha-Hydroxyethyl)thiamine diphosphate. Pyruvate + Thiamin diphosphate <=> 2-(alpha-Hydroxyethyl)thiamine diphosphate + CO2 (R00014, EC 1.2.4.1). Catalysed by pyruvate dehydrogenase E1 component subunit alpha: pdha1a (135732433); pyruvate dehydrogenase E1 component subunit beta: pdhb (135724548).
2. 2-(alpha-Hydroxyethyl)thiamine diphosphate + Enzyme N6-(lipoyl)lysine <=> [Dihydrolipoyllysine-residue acetyltransferase] S-acetyldihydrolipoyllysine + Thiamin diphosphate (R03270, EC 1.2.4.1). Catalysed by pyruvate dehydrogenase E1 component subunit alpha: pdha1a; pyruvate dehydrogenase E1 component subunit beta: pdhb.
3. [Dihydrolipoyllysine-residue acetyltransferase] S-acetyldihydrolipoyllysine <=> Acetyl-CoA + Enzyme N6-(dihydrolipoyl)lysine. Acetyl-CoA + Enzyme N6-(dihydrolipoyl)lysine <=> CoA + [Dihydrolipoyllysine-residue acetyltransferase] S-acetyldihydrolipoyllysine (R02569, EC 2.3.1.12). Catalysed by pyruvate dehydrogenase E2 component (dihydrolipoyllysine-residue acetyltransferase): dlat (135776311).
  Alternative to steps 1-3: Pyruvate => Acetyl-CoA. Pyruvate + CoA + NAD+ <=> Acetyl-CoA + CO2 + NADH + H+ (R00209, EC 1.2.1.104). Catalysed by pyruvate dehydrogenase E1 component subunit alpha: pdha1a; pyruvate dehydrogenase E1 component subunit beta: pdhb; dihydrolipoyl dehydrogenase: dld (135781522); pyruvate dehydrogenase E2 component (dihydrolipoyllysine-residue acetyltransferase): dlat.
4. Enzyme N6-(dihydrolipoyl)lysine <=> Enzyme N6-(lipoyl)lysine. Enzyme N6-(dihydrolipoyl)lysine + NAD+ <=> Enzyme N6-(lipoyl)lysine + NADH + H+ (R07618, EC 1.8.1.4). Catalysed by dihydrolipoyl dehydrogenase: dld.

[Further reactions]
  alpha-D-Glucose <=> beta-D-Glucose (R01602, EC 5.1.3.3). Catalysed by aldose 1-epimerase: galm (135787370).
  beta-D-Glucose => beta-D-Glucose 6-phosphate. ATP + beta-D-Glucose <=> ADP + beta-D-Glucose 6-phosphate (R01600, EC 2.7.1.1, 2.7.1.2). Catalysed by hexokinase: hk2, hkdc1, hk1; glucokinase: gck.
  beta-D-Glucose <=> beta-D-Glucose 6-phosphate. beta-D-Glucose + ADP <=> beta-D-Glucose 6-phosphate + AMP (R09086, EC 2.7.1.147). Catalysed by ADP-dependent glucokinase: adpgk2, adpgk.
  alpha-D-Glucose 6-phosphate => alpha-D-Glucose. alpha-D-Glucose 6-phosphate + H2O <=> alpha-D-Glucose + Orthophosphate (R01788, EC 3.1.3.9). Catalysed by glucose-6-phosphatase: g6pc1a.2 (135720557), g6pc1a.1 (135720558), g6pc3 (135734595), g6pc1b (135767480).
  alpha-D-Glucose 6-phosphate <=> beta-D-Glucose 6-phosphate (R02739, EC 5.3.1.9). Catalysed by glucose-6-phosphate isomerase: gpib, gpia.
  alpha-D-Glucose 6-phosphate <=> beta-D-Fructose 6-phosphate (R02740, EC 5.3.1.9). Catalysed by glucose-6-phosphate isomerase: gpib, gpia.
  3-Phospho-D-glyceroyl phosphate <=> 2,3-Bisphospho-D-glycerate (R01662, EC 5.4.2.4). Catalysed by bisphosphoglycerate/phosphoglycerate mutase: bpgm.
  2,3-Bisphospho-D-glycerate <=> 3-Phospho-D-glycerate. 2,3-Bisphospho-D-glycerate + Protein histidine <=> 3-Phospho-D-glycerate + Protein N(tau)-phospho-L-histidine (R01516, EC 5.4.2.11). Catalysed by bisphosphoglycerate/phosphoglycerate mutase: bpgm.
  2,3-Bisphospho-D-glycerate => 2-Phospho-D-glycerate. 2,3-Bisphospho-D-glycerate + H2O <=> 2-Phospho-D-glycerate + Orthophosphate (R09532, EC 3.1.3.80). Catalysed by multiple inositol-polyphosphate phosphatase / 2,3-bisphosphoglycerate 3-phosphatase: minpp1b (135720438), minpp1a (135737408).
  Acetate => Acetyl-CoA. ATP + Acetate + CoA <=> AMP + Diphosphate + Acetyl-CoA (R00235, EC 6.2.1.1). Catalysed by acetyl-CoA synthetase: acss2l (135744344), acss1 (135748965), acss2 (135775746).
  Acetaldehyde <=> Acetate. Acetaldehyde + NAD+ + H2O <=> Acetate + NADH + H+ (R00710, EC 1.2.1.3). Catalysed by aldehyde dehydrogenase (NAD+): aldh16a1 (135760177), aldh3a2a (135771171), aldh3a1 (135771173), 135774163, aldh3a2b (135776601); aldehyde dehydrogenase family 9 member A1: aldh9a1a.1 (135729279), 135729294, aldh9a1b (135750121); aldehyde dehydrogenase family 7 member A1: aldh7a1 (135718113).
  Acetaldehyde <=> Acetate. Acetaldehyde + NADP+ + H2O <=> Acetate + NADPH + H+ (R00711, EC 1.2.1.5). Catalysed by aldehyde dehydrogenase (NAD(P)+): aldh3b1 (135766806).
  (S)-Lactate <=> Pyruvate. (S)-Lactate + NAD+ <=> Pyruvate + NADH + H+ (R00703, EC 1.1.1.27). Catalysed by L-lactate dehydrogenase: ldhba (135749941), ldhbb (135768223), ldha (135781642).
  Ethanol <=> Acetaldehyde. Ethanol + NADP+ <=> Acetaldehyde + NADPH + H+ (R00746, EC 1.1.1.2). Catalysed by alcohol dehydrogenase (NADP+): akr1a1b (135746184), akr1a1a (135748630).
  Ethanol <=> Acetaldehyde. Ethanol + NAD+ <=> Acetaldehyde + NADH + H+ (R00754, EC 1.1.1.1). Catalysed by S-(hydroxymethyl)glutathione dehydrogenase / alcohol dehydrogenase: 135757881, adh5l (135757894), 135787224.
  D-Glucose 1-phosphate <=> alpha-D-Glucose 6-phosphate (R00959, EC 5.4.2.2). Catalysed by phosphoglucomutase: 135750006, pgm1 (135789259); phosphoglucomutase / phosphopentomutase: pgm2 (135735906).

The pathway described above: Glycolysis / Gluconeogenesis - Paramisgurnus dabryanus (large-scale loach)
KEGG pathway pdab00010
Class: Metabolism > Carbohydrate metabolism

[Modules complete in this genome]
  Glycolysis, core module involving three-carbon compounds (M00002)
  Gluconeogenesis, oxaloacetate => fructose-6P (M00003)
  Glycolysis (Embden-Meyerhof pathway), glucose => pyruvate (M00001)
  Pyruvate oxidation, pyruvate => acetyl-CoA (M00307)
